Organism: Lentithecium fluviatile CBS 122367. Proteins placed by automatic annotation (unreviewed entries).

Sub-pathway: S-adenosyl-L-methionine from L-methionine
Step 1 of 1: methionine adenosyltransferase (EC 2.5.1.6). Genes: K458DRAFT_428763 (A0A6G1JBM2)
  L-methionine + ATP + H2O = S-adenosyl-L-methionine + phosphate + diphosphate [RHEA:21080]

Not placed at a step:
Other members. Genes: K458DRAFT_417348 (A0A6G1J449)

Pathway: S-adenosyl-L-methionine biosynthesis (amino-acid biosynthesis) in Lentithecium fluviatile CBS 122367.
